Chromatin organisation > histone chaperone activities > histone chaperone (NAP)
Selaginella moellendorffii, MapMan bin assignment (PLAZA 5.0)

Identifier: 12.2.6
Parent bin: Chromatin organisation > histone chaperone activities

Genes assigned to this bin (2):
- SMO172G0202
- SMO367G0170
